Benzoate degradation in Corynebacterium afermentans subsp. lipophilum
Subsystem of 144184.3 (emmamglass/ProbioticsAndWomensHealth), a genome-scale metabolic model of Corynebacterium afermentans subsp. lipophilum. It holds 6 reactions and 6 genes.
The model file names no subsystems; reactions are grouped by the subsystem or pathway that their identifiers have in BiGG, VMH, KEGG or MetaCyc, so a group may be only a fragment of its pathway.
Identifiers like pra:PALO_02685 are KEGG genes, often of other species, which seem to stand in for this genome's matching genes.

1. 2-Carboxy-2,5-dihydro-5-oxofuran-2-acetate lyase (decyclizing) (rxn02369_c), EC 5.5.1.2
   4-Carboxymuconolactone → 3-Carboxy-cis,cis-muconate + H+  (cytosol)
   Genes: pra:PALO_02685

2. 2-Hydroxy-4-oxobutane-1,2,4-tricarboxylate 2,3-hydro-lyase (rxn03089_c), EC 4.2.1.83
   4-Carboxy-4-hydroxy-2-oxoadipate ⇌ 4-Oxalomesaconate + H2O  (cytosol)
   Genes: pmad:BAY61_13635 or tbc:A0O31_00078

3. 4-Carboxymuconolactone carboxy-lyase (rxn02483_c), EC 4.1.1.44
   H+ + 4-Carboxymuconolactone → CO2 + 3-oxoadipate-enol-lactone  (cytosol)
   Genes: rhy:RD110_24780

4. 4-Carboxymethylbut-3-en-4-olide enol-lactonohydrolase (rxn02144_c), EC 3.1.1.24
   3-oxoadipate-enol-lactone + H2O ⇌ 3-Oxoadipate + H+  (cytosol)
   Genes: cii:CIMIT_09340

5. benzoate 1,2-dioxygenase (rxn03897_c), EC 1.14.12.10
   NADH + O2 + H+ + Benzoate → cis-1,2-dihydroxybenzoate + NAD  (cytosol)
   Genes: rpy:Y013_13595

6. rxn03898 (rxn03898_c), EC 1.14.12.10
   NADPH + O2 + H+ + Benzoate → NADP + cis-1,2-dihydroxybenzoate  (cytosol)
   Genes: rpy:Y013_13595